Carbohydrate-active enzymes of one genome, by CAZy family (locus or protein name [GenBank protein]).
Glycoside Hydrolases (GH) in 12 proteins; GlycosylTransferases (GT) in 24 proteins; Carbohydrate Esterases (CE) in 5 proteins

GH1 (1): LH394_09080 [UDL77609.1]
GH2 (1): LH394_09150 (UidA) [UDL77621.1]
GH3 (1): LH394_10700 [UDL77896.1]
GH13 (1): LH394_02290 [UDL78455.1]
GH15 (1): LH394_11140 [UDL77970.1]
GH32 (3): LH394_01935 [UDL78385.1]; LH394_00320 [UDL78097.1]; LH394_04305 [UDL78813.1]
GH76 (1): LH394_10445 [UDL77849.1]
GHnc (3): LH394_03440 [UDL78660.1]; LH394_03125 [UDL78603.1]; LH394_03760 [UDL78715.1]
GT1 (1): LH394_01875 [UDL78373.1]
GT2 (6): LH394_01105 [UDL78233.1]; LH394_02730 [UDL78537.1]; LH394_05735 [UDL79069.1]; LH394_00555 [UDL78138.1]; LH394_10880 [UDL79229.1]; LH394_01100 [UDL78232.1]
GT4 (5): LH394_01585 [UDL78321.1]; LH394_10745 [UDL77905.1]; LH394_07730 [UDL77365.1]; LH394_01235 (MshA) [UDL78256.1]; LH394_06425 [UDL77142.1]
GT20 (1): LH394_09765 [UDL77721.1]
GT28 (1): LH394_07600 (MurG) [UDL77346.1]
GT39 (1): LH394_03400 [UDL79124.1]
GT51 (2): LH394_11170 [UDL79236.1]; LH394_00910 [UDL78196.1]
GT53 (1): LH394_00510 [UDL78130.1]
GT81 (1): LH394_04285 [UDL78809.1]
GT85 (1): LH394_00515 [UDL78131.1]
GT87 (2): LH394_07705 [UDL77360.1]; LH394_04995 [UDL78944.1]
GT119 (2): LH394_07605 [UDL79189.1]; LH394_00160 [UDL78070.1]
CE1 (2): LH394_10855 [UDL77924.1]; LH394_10850 [UDL79228.1]
CE9 (1): LH394_09825 [UDL77733.1]
CE14 (2): LH394_03865 (McA) [UDL79133.1]; LH394_04200 (MshB) [UDL78792.1]

The entry described above is Corynebacterium sp. 19M0083.